Organism: Litoreibacter janthinus. Proteins placed by automatic annotation (unreviewed entries).

Sub-pathway: FMN from riboflavin (ATP route)
Step 1 of 1: riboflavin kinase (EC 2.7.1.26); FAD synthase (EC 2.7.7.2). Genes: SAMN04488002_3476 (A0A1I6HV18)
  riboflavin + ATP = FMN + ADP + H(+) [RHEA:14357]
  FMN + ATP + H(+) = FAD + diphosphate [RHEA:17237]

Pathway: FMN biosynthesis (cofactor biosynthesis) in Litoreibacter janthinus.
